Organism: Ornithinimicrobium ciconiae. Proteins placed by automatic annotation (unreviewed entries).

Sub-pathway: glycine from L-threonine
Step 2 of 2: glycine C-acetyltransferase (EC 2.3.1.29). Genes: kbl (FNH13_14645, A0A516GD11)
  glycine + acetyl-CoA = (2S)-2-amino-3-oxobutanoate + CoA [RHEA:20736]

Pathway: L-threonine degradation via oxydo-reductase pathway (amino-acid degradation) in Ornithinimicrobium ciconiae.
